Polypeptide chain elongation in Endozoicomonas numazuensis

Class: Protein biosynthesis. Proteins placed by automatic annotation (unreviewed entries).

Other members. Genes: efp (GZ78_28555, A0A081MZX0)
